# Glutathione metabolism - Zootoca vivipara (common lizard)
KEGG pathway zvi00480
Organism: Zootoca vivipara (common lizard) (Eukaryotes > Animals > Reptiles > Squamata)
Genes are placed on KEGG's reference pathway by orthology. The organism may not use every step.
Class: Metabolism > Metabolism of other amino acids

Glutathione biosynthesis, glutamate => glutathione (module M00118, complete in this genome)
1) L-Glutamate => gamma-L-Glutamyl-L-cysteine. ATP + L-Glutamate + L-Cysteine <=> ADP + Orthophosphate + gamma-L-Glutamyl-L-cysteine (R00894, EC 6.3.2.2). Catalysed by glutamate---cysteine ligase catalytic subunit: GCLC (118082364), 118085721; glutamate---cysteine ligase regulatory subunit: GCLM (118088699).
2) gamma-L-Glutamyl-L-cysteine => Glutathione. ATP + gamma-L-Glutamyl-L-cysteine + Glycine <=> ADP + Orthophosphate + Glutathione (R00497, EC 6.3.2.3). Catalysed by glutathione synthase: GSS (118088138).

Further reactions
gamma-L-Glutamyl-L-cysteine => L-Cysteine + 5-Oxoproline. gamma-L-Glutamyl-L-cysteine <=> 5-Oxoproline + L-Cysteine (R02743, EC 4.3.2.9). Catalysed by gamma-glutamylcyclotransferase: GGCT (118091808).
5-Oxoproline => L-Glutamate. ATP + 5-Oxoproline + 2 H2O <=> ADP + Orthophosphate + L-Glutamate (R00251, EC 3.5.2.9). Catalysed by 5-oxoprolinase (ATP-hydrolysing): OPLAH (118089753).
NADPH + Glutathione disulfide => NADP+ + Glutathione. 2 Glutathione + NADP+ <=> Glutathione disulfide + NADPH + H+ (R00115, EC 1.8.1.7). Catalysed by glutathione reductase (NADPH): GSR (118097626).
Glutathione => Glutathione disulfide. Hydrogen peroxide + 2 Glutathione <=> Glutathione disulfide + 2 H2O (R00274, EC 1.11.1.9). Catalysed by glutathione peroxidase: GPX8 (118077167), GPX3 (118080434), GPX1 (118080559), GPX7 (118089362), GPX2 (118090427).
Glutathione => Cys-Gly + L-Glutamate. Glutathione + H2O <=> Cys-Gly + L-Glutamate (R00494, EC 3.4.19.13). Catalysed by gamma-glutamyltranspeptidase / glutathione hydrolase: GGT7 (118088716), 118093940; gamma-glutamyltranspeptidase / glutathione hydrolase / leukotriene-C4 hydrolase: GGT5 (118076287), GGT1 (118076424).
Cys-Gly => Glycine + L-Cysteine. Cys-Gly + H2O <=> L-Cysteine + Glycine (R00899, EC 3.4.11.1, 3.4.11.2). Catalysed by aminopeptidase N: ANPEP (118092799); cytosol aminopeptidase: LAP3 (118094308).
Glutathione + L-Amino acid => (5-L-Glutamyl)-L-amino acid + Cys-Gly. Glutathione + L-Amino acid <=> Cys-Gly + (5-L-Glutamyl)-L-amino acid (R01262, EC 2.3.2.2). Catalysed by gamma-glutamyltranspeptidase / glutathione hydrolase: GGT7, 118093940; gamma-glutamyltranspeptidase / glutathione hydrolase / leukotriene-C4 hydrolase: GGT5, GGT1.
(5-L-Glutamyl)-L-amino acid <=> 5-Oxoproline + L-Amino acid (R03749, EC 4.3.2.9). Catalysed by gamma-glutamylcyclotransferase: GGCT.
Glutathione => Glutathione disulfide. Insulin + 2 Glutathione <=> Reduced insulin + Glutathione disulfide (R02824, EC 1.8.4.2). Catalysed by protein-disulfide reductase (glutathione): TXNDC12 (118088612).
Glutathione => Glutathione disulfide. Lipid hydroperoxide + 2 Glutathione <=> Lipid + Glutathione disulfide + 2 H2O (R03167, EC 1.11.1.12). Catalysed by phospholipid-hydroperoxide glutathione peroxidase: GPX4 (118087571).
RX + Glutathione => R-S-Glutathione. RX + Glutathione <=> Halide + R-S-Glutathione (R03522, EC 2.5.1.18). Catalysed by glutathione S-transferase: 118076409, 118076433, 118076529, 118082368, 118082369, 118082370, 118082443, 118082444, 118082445, 118082447, 118082859, 118088605, 118088607, 118088744, MGST3 (118089303), MGST1 (118090929), GSTO1 (118093610); glutathione S-transferase kappa 1: GSTK1 (118075262); glutathione S-transferase P: GSTP1 (118089497); glutathione transferase: LANCL1 (118096689).
R-S-Glutathione => R-S-Cysteinylglycine + L-Glutamate. R-S-Glutathione + H2O <=> R-S-Cysteinylglycine + L-Glutamate (R03916, EC 2.3.2.2). Catalysed by gamma-glutamyltranspeptidase / glutathione hydrolase: GGT7, 118093940; gamma-glutamyltranspeptidase / glutathione hydrolase / leukotriene-C4 hydrolase: GGT5, GGT1.
R-S-Cysteinylglycine => S-Substituted L-cysteine + Glycine. R-S-Cysteinylglycine + H2O <=> S-Substituted L-cysteine + Glycine (R04951, EC 3.4.11.1, 3.4.11.2). Catalysed by aminopeptidase N: ANPEP; cytosol aminopeptidase: LAP3.
S-Substituted L-cysteine + Acetyl-CoA => S-Substituted N-acetyl-L-cysteine. Acetyl-CoA + S-Substituted L-cysteine <=> CoA + S-Substituted N-acetyl-L-cysteine (R04950, EC 2.3.1.80). Catalysed by N-acetyltransferase 8: 118077537, 118077548.
Glutathione => Glutathione disulfide. Protein dithiol + Glutathione disulfide <=> Protein disulfide + 2 Glutathione (R03915, EC 1.8.4.2). Catalysed by protein-disulfide reductase (glutathione): TXNDC12.
Glutathione <=> Cys-Gly + 5-Oxoproline (R11861, EC 4.3.2.7). Catalysed by glutathione-specific gamma-glutamylcyclotransferase: CHAC2 (118083021), CHAC1 (118083246).
Glutathione => Glutathione disulfide. 2 Glutathione + ROOH <=> Glutathione disulfide + H2O + ROH (R12578, EC 1.11.1.27). Catalysed by peroxiredoxin 6: PRDX6 (118088417).
Spermidine => Spermine. S-Adenosylmethioninamine + Spermidine <=> 5'-Methylthioadenosine + Spermine (R02869, EC 2.5.1.22). Catalysed by spermine synthase: SMS (118085468).
Tryparedoxin => Tryparedoxin disulfide. 2'-Deoxyribonucleoside diphosphate + Tryparedoxin disulfide + H2O <=> Ribonucleoside diphosphate + Tryparedoxin (R08363, EC 1.17.4.1). Catalysed by ribonucleoside-diphosphate reductase subunit M1: RRM1 (118085579); ribonucleoside-diphosphate reductase subunit M2: 118078621, RRM2 (118082392), RRM2B (118090210).
Trypanothione => Trypanothione disulfide. 2'-Deoxyribonucleoside diphosphate + Trypanothione disulfide + H2O <=> Ribonucleoside diphosphate + Trypanothione (R08364, EC 1.17.4.1). Catalysed by ribonucleoside-diphosphate reductase subunit M1: RRM1; ribonucleoside-diphosphate reductase subunit M2: 118078621, RRM2, RRM2B.
NADP+ => NADPH. Isocitrate + NADP+ <=> 2-Oxoglutarate + CO2 + NADPH + H+ (R00267, EC 1.1.1.42). Catalysed by isocitrate dehydrogenase: IDH2 (118092697), IDH1 (118096476).
NADP+ => NADPH. 6-Phospho-D-gluconate + NADP+ <=> D-Ribulose 5-phosphate + CO2 + NADPH + H+ (R01528, EC 1.1.1.44). Catalysed by 6-phosphogluconate dehydrogenase: PGD (118086565).
NADP+ => NADPH. beta-D-Glucose 6-phosphate + NADP+ <=> D-Glucono-1,5-lactone 6-phosphate + NADPH + H+ (R02736, EC 1.1.1.363, 1.1.1.49). Catalysed by glucose-6-phosphate 1-dehydrogenase: G6PD (118097667).
L-Ornithine => Putrescine. L-Ornithine <=> Putrescine + CO2 (R00670, EC 4.1.1.17). Catalysed by ornithine decarboxylase: ODC1 (118082389).
Putrescine => Spermidine. S-Adenosylmethioninamine + Putrescine <=> 5'-Methylthioadenosine + Spermidine (R01920, EC 2.5.1.16). Catalysed by spermidine synthase: SRM (118087847).
Cadaverine => Aminopropylcadaverine. S-Adenosylmethioninamine + Cadaverine <=> 5'-Methylthioadenosine + Aminopropylcadaverine (R08359, EC 2.5.1.16). Catalysed by spermidine synthase: SRM.

Modules complete in this genome
Glutathione biosynthesis, glutamate => glutathione (M00118)
